MapMan bin: Solute transport > channels > MIP family > plasma membrane intrinsic protein (PIP)
Species: Quercus lobata
Database: MapMan bin assignment (PLAZA 5.0)
Identifier: 24.3.1.2
Parent bin: Solute transport > channels > MIP family

Genes assigned to this bin (15):
QL01p022196, LOC115952894, LOC115955510, LOC115955346, LOC115958598, LOC115983477, QL01p036505, QL08p055804, QL08p055918, QL08p055838, QL93p2024_0064, LOC115953209, QL11p050829, LOC115977783, PIP1;5
